Organism: Cellulomonas terrae. Proteins placed by automatic annotation (unreviewed entries).

Sub-pathway: 1-deoxy-D-xylulose 5-phosphate from D-glyceraldehyde 3-phosphate and pyruvate
Step 1 of 1: 1-deoxy-D-xylulose-5-phosphate synthase (EC 2.2.1.7). Genes: dxs2 (CTE05_05490, A0A511JG92)
  D-glyceraldehyde 3-phosphate + pyruvate + H(+) = 1-deoxy-D-xylulose 5-phosphate + CO2 [RHEA:12605]

Pathway: 1-deoxy-D-xylulose 5-phosphate biosynthesis (metabolic intermediate biosynthesis) in Cellulomonas terrae.
